RNA polymerase in Luteibacter rhizovicinus DSM 16549 LJ96

Genome GCF_001887595.1 (Gammaproteobacteria); 8 of 16 orthologous groups present.

- RpoA, DNA-directed RNA polymerase, alpha subunit/40 kD subunit (COG0202): BJI69_RS12255 (WP_046967234.1, 332 aa)
- RpoB, DNA-directed RNA polymerase, beta subunit/140 kD subunit (COG0085): BJI69_RS12100 (WP_046969518.1, 1389 aa)
- RpoC, DNA-directed RNA polymerase, beta' subunit/160 kD subunit (COG0086): BJI69_RS12105 (WP_046969519.1, 1404 aa)
- RpoD, DNA-directed RNA polymerase, sigma subunit (sigma70/sigma32) (COG0568): BJI69_RS05295 (WP_046968926.1, 286 aa), BJI69_RS06050 (WP_046969008.1, 623 aa)
- RpoE, DNA-directed RNA polymerase specialized sigma subunit, sigma24 family (COG1595): BJI69_RS03950 (WP_046968144.1, 194 aa), BJI69_RS04765 (WP_078023453.1, 199 aa), BJI69_RS06335 (WP_125903178.1, 181 aa), BJI69_RS07035 (WP_046965898.1, 259 aa), BJI69_RS07630 (WP_046968064.1, 177 aa), BJI69_RS11615 (WP_046967025.1, 184 aa), BJI69_RS12500 (WP_046968884.1, 176 aa), BJI69_RS12720 (WP_046966446.1, 193 aa), BJI69_RS16390 (WP_046966817.1, 184 aa), BJI69_RS16425 (WP_046966566.1, 185 aa), BJI69_RS16855 (WP_046966640.1, 171 aa), BJI69_RS17390 (WP_046969297.1, 172 aa), BJI69_RS18520 (WP_078023326.1, 182 aa), BJI69_RS19680 (WP_046967492.1, 184 aa), BJI69_RS20665 (WP_244890700.1, 178 aa), BJI69_RS20775 (WP_046966310.1, 292 aa)
- RpoN, DNA-directed RNA polymerase specialized sigma subunit, sigma54 homolog (COG1508): BJI69_RS11680 (WP_046967001.1, 493 aa)
- RpoZ, DNA-directed RNA polymerase, subunit K/omega (COG1758): BJI69_RS09935 (WP_046968048.1, 96 aa)
- FliA, DNA-directed RNA polymerase specialized sigma subunit (COG1191): BJI69_RS01915 (WP_046968439.1, 243 aa)
Not found in this genome: RpoE (COG3343), RpoEps (COG5503), RpoF (COG1460), RPB5 (COG2012), RPB7 (COG1095), RPB9 (COG1594), RPB11 (COG1761), RPC10 (COG1996)
